Glutathione metabolism in Dyella japonica A8

Class: Sulfur metabolism. Proteins placed by automatic annotation (unreviewed entries).

Member: glutathione gamma-glutamate hydrolase (EC 3.4.19.13); gamma-glutamyltransferase (EC 2.3.2.2). Genes: HY57_07795 (A0A075K4S4)
  glutathione + H2O = L-cysteinylglycine + L-glutamate [RHEA:28807]
  an N-terminal (5-L-glutamyl)-[peptide] + an alpha-amino acid = 5-L-glutamyl amino acid + an N-terminal L-alpha-aminoacyl-[peptide] [RHEA:23904]
  an S-substituted glutathione + H2O = an S-substituted L-cysteinylglycine + L-glutamate [RHEA:59468]
